L-threonine biosynthesis in Propioniciclava flava

Class: Amino-acid biosynthesis. Proteins placed by automatic annotation (unreviewed entries).

Sub-pathway: L-threonine from L-aspartate
Step 1 of 5: aspartate kinase (EC 2.7.2.4). Genes: C1706_02730 (A0A4Q2EKX3)
  L-aspartate + ATP = 4-phospho-L-aspartate + ADP [RHEA:23776]
Step 2 of 5: aspartate-semialdehyde dehydrogenase (EC 1.2.1.11). Genes: asd (C1706_03215, A0A4Q2EH77)
  L-aspartate 4-semialdehyde + phosphate + NADP(+) = 4-phospho-L-aspartate + NADPH + H(+) [RHEA:24284]
Step 3 of 5: homoserine dehydrogenase (EC 1.1.1.3). Genes: C1706_00560 (A0A4Q2EL92)
  L-homoserine + NAD(+) = L-aspartate 4-semialdehyde + NADH + H(+) [RHEA:15757]
  L-homoserine + NADP(+) = L-aspartate 4-semialdehyde + NADPH + H(+) [RHEA:15761]
